# Vesicle trafficking > post-Golgi trafficking > vesicle tethering > RAB-GTPase membrane association > RAB-GTPase geranylgeranyltransferase (RGT) complex > subunit alpha

Organism: Brassica oleracea
Source: MapMan bin assignment (PLAZA 5.0)

Genes assigned to this bin (2):
- BolC1t01908H
- BolC7t45853H

Identifier: 22.3.4.4.1.1
Parent bin: Vesicle trafficking > post-Golgi trafficking > vesicle tethering > RAB-GTPase membrane association > RAB-GTPase geranylgeranyltransferase (RGT) complex
